Pathway: Benzoate degradation - Roseiflexus castenholzii
KEGG pathway rca00362
Organism: Roseiflexus castenholzii (Prokaryotes > Bacteria > Chloroflexota > Roseiflexus)
The steps and any description are KEGG's general ones. This genome's genes are matched to them by orthology.
Class: Metabolism > Xenobiotics biodegradation and metabolism

[Reactions]
2-Oxo-2,3-dihydrofuran-5-acetate => 3-Oxoadipate. 2-Oxo-2,3-dihydrofuran-5-acetate + H2O <=> 3-Oxoadipate (R02991, EC 3.1.1.24). Catalysed by 3-oxoadipate enol-lactonase: Rcas_3377.
Catechol => 2-Hydroxymuconate semialdehyde. Catechol + Oxygen <=> 2-Hydroxymuconate semialdehyde (R00816, EC 1.13.11.2). Catalysed by catechol 2,3-dioxygenase: Rcas_2280.
2-Hydroxy-2,4-pentadienoate => 4-Hydroxy-2-oxopentanoate. 2-Hydroxy-2,4-pentadienoate + H2O <=> 4-Hydroxy-2-oxopentanoate (R02601, EC 4.2.1.80). Catalysed by 2-keto-4-pentenoate hydratase: Rcas_2405.
4-Hydroxy-2-oxopentanoate => Acetaldehyde + Pyruvate. Acetaldehyde + Pyruvate <=> 4-Hydroxy-2-oxopentanoate (R00750, EC 4.1.3.39). Catalysed by 4-hydroxy 2-oxovalerate aldolase: Rcas_2410.
Acetaldehyde <=> Acetyl-CoA. Acetaldehyde + CoA + NAD+ <=> Acetyl-CoA + NADH + H+ (R00228, EC 1.2.1.10). Catalysed by acetaldehyde dehydrogenase: Rcas_2411.
2-Hydroxymuconate semialdehyde => 2-Hydroxymuconate. 2-Hydroxymuconate semialdehyde + NAD+ + H2O <=> 2-Hydroxymuconate + NADH + H+ (R02762, EC 1.2.1.85). Catalysed by aminomuconate-semialdehyde/2-hydroxymuconate-6-semialdehyde dehydrogenase: Rcas_2406.
2-Hydroxymuconate <=> gamma-Oxalocrotonate (R03966, EC 5.3.2.6). Catalysed by 4-oxalocrotonate tautomerase: Rcas_2408.
3-Oxoadipyl-CoA => Succinyl-CoA + Acetyl-CoA. Succinyl-CoA + Acetyl-CoA <=> CoA + 3-Oxoadipyl-CoA (R00829, EC 2.3.1.16). Catalysed by acetyl-CoA acyltransferase: Rcas_1886, Rcas_2480.
3-Hydroxypimeloyl-CoA => 3-Oxopimeloyl-CoA. 3-Hydroxypimeloyl-CoA + NAD+ <=> 3-Oxopimeloyl-CoA + NADH + H+ (R05305, EC 1.1.1.35). Catalysed by 3-hydroxyacyl-CoA dehydrogenase: Rcas_1887.
3-Oxopimeloyl-CoA => Glutaryl-CoA. 3-Oxopimeloyl-CoA + CoA <=> Glutaryl-CoA + Acetyl-CoA (R05586, EC 2.3.1.16). Catalysed by acetyl-CoA acyltransferase: Rcas_1886, Rcas_2480.
Acetoacetyl-CoA => Acetyl-CoA. 2 Acetyl-CoA <=> CoA + Acetoacetyl-CoA (R00238, EC 2.3.1.16, 2.3.1.9). Catalysed by acetyl-CoA C-acetyltransferase: Rcas_0702, Rcas_0983, Rcas_3206; acetyl-CoA acyltransferase: Rcas_1886, Rcas_2480.
Glutaryl-CoA => Glutaconyl-1-CoA. Glutaryl-CoA + Acceptor <=> Glutaconyl-1-CoA + Reduced acceptor (R05579, EC 1.3.99.32). Catalysed by glutaryl-CoA dehydrogenase (non-decarboxylating): Rcas_3165.
Glutaconyl-1-CoA => Crotonoyl-CoA. Glutaconyl-1-CoA <=> Crotonoyl-CoA + CO2 (R03028, EC 1.3.8.6, 7.2.4.5). Catalysed by carboxybiotin decarboxylase: Rcas_0953; glutaconyl-CoA/methylmalonyl-CoA decarboxylase subunit gamma: Rcas_0952.
3-Sulfocatechol => 2-Hydroxymuconate. 3-Sulfocatechol + Oxygen + H2O <=> 2-Hydroxymuconate + Sulfite (R07795, EC 1.13.11.2). Catalysed by catechol 2,3-dioxygenase: Rcas_2280.
